# External stimuli response > gravity

Organism: Miscanthus sinensis
Source: MapMan bin assignment (PLAZA 5.0)

External stimuli response > gravity > sensing and signalling (26):
- MisinT588500
- Misin15G009500
- Misin14G050000
- Misin12G001700
- Misin04G200100
- Misin09G124600
- Misin15G141000
- Misin03G180600
- Misin17G023600
- Misin17G138400
- Misin09G001300
- Misin14G118900
- Misin05G382100
- MisinT304400
- Misin07G484900
- Misin06G389400
- Misin08G276800
- Misin04G338800
- Misin14G036500
- Misin01G310300
- Misin18G080900
- Misin18G107300
- Misin01G461200
- Misin10G090700
- Misin03G306000
- Misin19G105100

Identifier: 26.3
Parent bin: External stimuli response
Child terms with annotated genes: External stimuli response > gravity > sensing and signalling (26)
